5-methoxycarbonylmethyl-2-thiouridine-tRNA biosynthesis in Hanseniaspora valbyensis NRRL Y-1626

Class: tRNA modification. Proteins placed by automatic annotation (unreviewed entries).

Member: tRNA carboxymethyluridine synthase (EC 2.3.1.311). Genes: HANVADRAFT_54105 (A0A1B7T8T2)
  uridine(34) in tRNA + acetyl-CoA + S-adenosyl-L-methionine + H2O = 5-(carboxymethyl)uridine(34) in tRNA + 5'-deoxyadenosine + L-methionine + CoA + 2 H(+) [RHEA:61020]
Other members. Genes: HANVADRAFT_28101 (A0A1B7T7M9), HANVADRAFT_4285 (A0A1B7T824), NCS2 (HANVADRAFT_3299, A0A1B7TAX5), HANVADRAFT_52637 (A0A1B7TEL5), HANVADRAFT_6476 (A0A1B7TEV3), HANVADRAFT_55483 (A0A1B7TGY8), URM1 (HANVADRAFT_47477, A0A1B7THZ0)
